A KEGG organism pathway
Organism: Caldimonas brevitalea (Prokaryotes > Bacteria > Betaproteobacteria > Caldimonas)
Genes are placed on KEGG's reference pathway by orthology. The organism may not use every step.

Reactions
* Methylphosphonate => alpha-D-Ribose 1-methylphosphonate 5-triphosphate. ATP + Methylphosphonate <=> alpha-D-Ribose 1-methylphosphonate 5-triphosphate + Adenine (R10185, EC 2.7.8.37). Catalysed by alpha-D-ribose 1-methylphosphonate 5-triphosphate synthase subunit PhnL: phnL (AAW51_3708); alpha-D-ribose 1-methylphosphonate 5-triphosphate synthase subunit PhnI: phnI (AAW51_3704); alpha-D-ribose 1-methylphosphonate 5-triphosphate synthase subunit PhnH: phnH (AAW51_3703); alpha-D-ribose 1-methylphosphonate 5-triphosphate synthase subunit PhnG: phnG (AAW51_3702).
* alpha-D-Ribose 1-methylphosphonate 5-triphosphate => alpha-D-Ribose 1-methylphosphonate 5-phosphate. alpha-D-Ribose 1-methylphosphonate 5-triphosphate + H2O <=> alpha-D-Ribose 1-methylphosphonate 5-phosphate + Diphosphate (R10186, EC 3.6.1.63). Catalysed by alpha-D-ribose 1-methylphosphonate 5-triphosphate diphosphatase: phnM (AAW51_3709).
* alpha-D-Ribose 1-methylphosphonate 5-phosphate => Methane + alpha-D-Ribose 1,2-cyclic phosphate 5-phosphate. alpha-D-Ribose 1-methylphosphonate 5-phosphate + S-Adenosyl-L-methionine + Reduced acceptor <=> alpha-D-Ribose 1,2-cyclic phosphate 5-phosphate + Methane + L-Methionine + 5'-Deoxyadenosine + Acceptor (R10204, EC 4.7.1.1). Catalysed by alpha-D-ribose 1-methylphosphonate 5-phosphate C-P lyase: phnJ (AAW51_3705).

This pathway is Phosphonate and phosphinate metabolism - Caldimonas brevitalea.
KEGG pathway pbh00440
Class: Metabolism > Metabolism of other amino acids

Natural products containing carbon-phosphorous bonds, so-called C-P compounds, are derivatives of phosphonate and phosphinate with substitution of alkyl group for hydrogen of phosphorus-hydrogen bonds. C-P compounds have been found in many organisms, but only protists and bacteria, mostly Actinobacteria, have biosynthetic capacity. A common reaction in the biosynthetic pathway is C-P bond forming reaction from phosphoenolpyruvate (PEP) to phosphonopyruvate (PnPy) catalyzed by PEP phosphomutase. 2-Aminoethylphosphonate (AEP) is the most abundant C-P compound in the natural world. AEP derivatives include phosphonoprotein, phosphonoglycan, and phosphonolipid. Other known C-P compounds are bioactive substances used in medicine (antibiotics) and agriculture (herbicide) such as fosfomycin, FR-33289, rhizocticin, and bialaphos.
